assimilatory sulfate reduction II

Organism: Daucus carota subsp. Sativus
Source: CarrotCyc enzyme list, placed on PMN pathways by enzyme name (computationally predicted pathway/genome database)

Reactions in order:
1. H+ + sulfate + ATP => adenosine 5'-phosphosulfate + diphosphate (EC 2.7.7.4; SULFATE-ADENYLYLTRANS-RXN)
   enzyme: sulfate adenylyltransferase, encoded by DCAR_013858, DCAR_030691, DCAR_027249
2. adenosine 5'-phosphosulfate + 2 glutathione => 2 H+ + sulfite + AMP + glutathione disulfide (EC 1.8.4.9; 1.8.4.9-RXN)
   no enzyme is linked to this step in the database
3. sulfite + 6 reduced ferredoxin [iron-sulfur] cluster + 8 H+ => hydrogen sulfide + 6 oxidized ferredoxin [iron-sulfur] cluster + 3 H2O (EC 1.8.7.1; SULFITE-REDUCTASE-FERREDOXIN-RXN)
   no enzyme is linked to this step in the database

Genes (3): DCAR_013858, DCAR_030691, DCAR_027249

Identifier: SULFMETII-PWY
Synonyms: sulfur metabolism; sulfur assimilation
Pathway class: Assimilatory Sulfate Reduction
Linked pathways: adenosine 5'-phosphosulfate -> sulfate activation for sulfonation; hydrogen sulfide -> L-cysteine biosynthesis I
Evidence in the reference record: computational

Summary (from the reference record of this pathway):
Plants serve as nutritional sulfur sources for animals. In higher plants, sulfur metabolism starts with sulfate which is acquired from soil by plant roots. The uptake of sulfate into roots and subsequent transport to leaves are mediated by sulfate transporter(s). Sulfate must be reduced before it can be incorporated into organic compounds. The reduction of sulfate to sulfide involves several intermediates. First, sulfur is activated to APS (adenosine 5'-phosphosulfate). Next, the activated form, APS, enters either the reductive sulfate assimilation pathway involving APS reductase and sulfite reductase, or the sulfation pathway involving APS kinase. The sulfation pathway is a minor pathway for sulfate assimilation. Its product PAPS is used as a sulfuryl donor in sulfotransferase reactions where a sulfate group is added to an oxygen moiety to form a sulfate ester bond. One example is the biosynthesis of glucosinolates. In the reductive assimilation pathway, sulfide is incorporated into cysteine, and later into methionine (L-methionine biosynthesis II (plants)), which are the two major sulfur-containing organic compounds in plants. Interesting points of the pathway enzymes: OAS thiol-lyase (OAS-TL) and serine acetyltransferase (SAT) can form an enzyme complex and the formation of the complex is thought to play an important role in enzyme regulation. In the complex form, SAT activity is high, whereas OAS-TL activity is low. When the complex dissociates, SAT becomes inactive and OAS-TL is more active. The formation of the complex is regulated by the concentration of OAS (O-acetylserine) and sulfide, where OAS triggers the dissociation of the complex and sulfide counteracts the effect of OAS. When sulfur supply is available, the enzyme complex forms and more OAS accumulate by active SAT. OAS is subsequently converted to cysteine by free, unbound OAS-TL which is in excess supply in the cell. When the plant is under deficient sulfur supply, OAS accumulates as a result. OAS triggers the dissociation of the complex and SAT becomes inactive to ensure no additional OAS is generated. Regulation of the pathway: In addition to the above mentioned enzyme regulation mechanism, sulfate assimilation is developmentally regulated. The highest activities of sulfate assimilation enzymes are found in growing tissues including young leaves and root tips where there is a high demand for cysteine and metionine for protein biosynthesis. The pathway is also regulated by supply of the reductants, glutathione for APS reductase and ferredoxin for sulfite reductase. In photosynthetic leaves, photosynthesis is the ultimate source of electrons. In leaves, the activity of sulfite reductase was shown directly linked to circadian phasing. Gene expression of sulfate assimilation enzymes is also found induced by sulfur deficiency conditions, exposure of plants to heavy metals, and oxidative stress. See more in reviews[PMID 16307301].
